5-methoxycarbonylmethyl-2-thiouridine-tRNA biosynthesis in Dictyostelium purpureum

Class: tRNA modification. Proteins placed by automatic annotation (unreviewed entries).

Member: tRNA carboxymethyluridine synthase (EC 2.3.1.311). Genes: DICPUDRAFT_151891 (F0ZK07)
  uridine(34) in tRNA + acetyl-CoA + S-adenosyl-L-methionine + H2O = 5-(carboxymethyl)uridine(34) in tRNA + 5'-deoxyadenosine + L-methionine + CoA + 2 H(+) [RHEA:61020]
Other members. Genes: DICPUDRAFT_147648 (F0Z915), DICPUDRAFT_147737 (F0Z996), DICPUDRAFT_79181 (F0ZLT5), DICPUDRAFT_152838 (F0ZME4), DICPUDRAFT_38118 (F0ZTW0), DICPUDRAFT_38317 (F0ZU65), DICPUDRAFT_155801 (F0ZUX4), DICPUDRAFT_89691 (F0ZXI3)
